Thiamine metabolism in Peptostreptococcus stis DSM 17678
Subsystem of AGORA2 Peptostreptococcus stis DSM 17678, a genome-scale metabolic model of Peptostreptococcus stis DSM 17678, version 2.01. It holds 12 reactions and 12 genes.
Reactions are grouped by the subsystem they have in other AGORA2 strains.

1. 4-amino-5-hydroxymethyl-2-methylpyrimidine synthetase
   5-amino-1-(5-phospho-D-ribosyl)imidazole + H2O → 4-Amino-5-hydroxymethyl-2-methylpyrimidine + glycolaldehyde + 0.5 O2 + phosphate  (cytoplasm)
   Genes: g.2602.peg.551

2. hydroxymethylpyrimidine kinase (ATP), EC 2.7.1.49
   4-Amino-5-hydroxymethyl-2-methylpyrimidine + ATP → 4-Amino-2-methyl-5-phosphomethylpyrimidine + ADP + H+  (cytoplasm)
   Genes: 596315.3.peg.229

3. phosphomethylpyrimidine kinase, EC 2.7.4.7
   4-Amino-2-methyl-5-phosphomethylpyrimidine + ATP → 2-Methyl-4-amino-5-hydroxymethylpyrimidine diphosphate + ADP  (cytoplasm)
   Genes: 596315.3.229_18.peg

4. thiamine-phosphate diphosphorylase, EC 2.5.1.3
   2-Methyl-4-amino-5-hydroxymethylpyrimidine diphosphate + 4-Methyl-5-(2-phosphoethyl)-thiazole + H+ → Diphosphate + Thiamin monophosphate  (cytoplasm)
   Genes: 596315.3.peg.228

5. Thiamine-phosphate diphosphorylase
   2-Methyl-4-amino-5-hydroxymethylpyrimidine diphosphate + 4-Methyl-5-[2-(phosphonooxy)ethyl]-1,3-thiazole-2-carboxylate + 2 H+ ⇌ CO2 + Diphosphate + Thiamin monophosphate  (cytoplasm)
   Genes: 596315.3.228_5.peg

6. 4-amino-2-methyl-5-phosphomethylpyrimidine synthetase
   5-amino-1-(5-phospho-D-ribosyl)imidazole + H2O + NAD+ → 4-Amino-2-methyl-5-phosphomethylpyrimidine + 2 Formate + 3 H+ + NADH  (cytoplasm)
   Genes: 596315.3.peg.227

7. 4-amino-2-methyl-5-phosphomethylpyrimidine synthetase
   5-amino-1-(5-phospho-D-ribosyl)imidazole + S-Adenosyl-L-methionine → 4-Amino-2-methyl-5-phosphomethylpyrimidine + carbon monoxide + 5-Deoxyadenosine + Formate + 2 H+ + L-methionine  (cytoplasm)
   Genes: 596315.3.227_16.peg

8. tRNA uracil 4-sulfurtransferase
   Adenylyl-[ThiS protein] + S-sulfanylcysteine-[IscS protein] + NADPH ⇌ AMP + HS-[IscS protein] + NADP+ + Thiocarboxy-[ThiS protein]  (cytoplasm)
   Genes: 596315.3.576_15.peg

9. Thiazole synthase
   1-deoxy-D-xylulose 5-phosphate + Iminoglycine + Thiocarboxy-[ThiS protein] ⇌ 2-[(2R,5Z)-2-Carboxy-4-methylthiazol-5(2H)-ylidene]ethyl phosphate + 2 H2O + H+ + [ThiS protein]  (cytoplasm)
   Genes: 596315.3.349.peg

10. thiazole phosphate synthesis
   ATP + L-cysteine + 1-deoxy-D-xylulose 5-phosphate + L-tyrosine → 4-Hydroxy-benzyl alcohol + 4-Methyl-5-(2-phosphoethyl)-thiazole + L-alanine + AMP + CO2 + H2O + H+ + Diphosphate  (cytoplasm)
   Genes: 596315.3.peg.349

11. Thiamin Pyrophosphokinase (Ec 2.7.6.2)
   ATP + Thiamin → AMP + H+ + Thiamine diphosphate  (cytoplasm)
   Genes: g.2602.peg.950

12. thiaminase, EC 3.5.99.2
   H2O + Thiamin → 4-Amino-5-hydroxymethyl-2-methylpyrimidine + 4-Methyl-5-(2-hydroxyethyl)-thiazole + H+  (cytoplasm)
   Genes: g.2602.peg.975

Genes: g.2602.peg.551, 596315.3.peg.227, 596315.3.227_16.peg, 596315.3.349.peg, 596315.3.peg.229, 596315.3.229_18.peg, 596315.3.576_15.peg, 596315.3.peg.349, g.2602.peg.950, g.2602.peg.975, 596315.3.peg.228, 596315.3.228_5.peg